Cyanoamino acid metabolism - Crocosphaera subtropica
KEGG pathway cyt00460
Organism: Crocosphaera subtropica (Prokaryotes > Bacteria > Cyanobacteriota > Crocosphaera)
The steps and any description are KEGG's general ones. This genome's genes are matched to them by orthology.
Class: Metabolism > Metabolism of other amino acids

## Reactions
* L-Asparagine => L-Aspartate. L-Asparagine + H2O <=> L-Aspartate + Ammonia (R00485, EC 3.5.1.1). Catalysed by L-asparaginase: cce_1057; L-asparaginase / beta-aspartyl-peptidase: cce_3553.
* 3-Cyano-L-alanine => gamma-Glutamyl-beta-cyanoalanine. 3-Cyano-L-alanine + L-Glutamate <=> gamma-Glutamyl-beta-cyanoalanine + H2O (R03970, EC 2.3.2.2). Catalysed by gamma-glutamyltranspeptidase / glutathione hydrolase: ggt2 (cce_1522), ggt1 (cce_2896).
* 3-Aminopropiononitrile => gamma-Glutamyl-beta-aminopropiononitrile. 3-Aminopropiononitrile + L-Glutamate <=> gamma-Glutamyl-beta-aminopropiononitrile + H2O (R03971, EC 2.3.2.2). Catalysed by gamma-glutamyltranspeptidase / glutathione hydrolase: ggt2, ggt1.
* Dhurrin => (S)-4-Hydroxymandelonitrile. Dhurrin + H2O <=> (S)-4-Hydroxymandelonitrile + beta-D-Glucose (R10035, EC 3.2.1.21). Catalysed by beta-glucosidase: cce_4673.
* Glycine <=> L-Serine. 5,10-Methylenetetrahydrofolate + Glycine + H2O <=> Tetrahydrofolate + L-Serine (R00945, EC 2.1.2.1). Catalysed by glycine hydroxymethyltransferase: glyA (cce_3951).
* Prunasin => Mandelonitrile. Prunasin + H2O <=> Mandelonitrile + D-Glucose (R02558, EC 3.2.1.21). Catalysed by beta-glucosidase: cce_4673.
* Amygdalin => Prunasin. Prunasin + D-Glucose <=> Amygdalin + H2O (R02985, EC 3.2.1.21). Catalysed by beta-glucosidase: cce_4673.
* Lotaustralin => (2R)-2-Hydroxy-2-methylbutanenitrile. Lotaustralin + H2O <=> (2R)-2-Hydroxy-2-methylbutanenitrile + beta-D-Glucose (R10039, EC 3.2.1.21). Catalysed by beta-glucosidase: cce_4673.
* Linamarin => Acetone cyanohydrin. Linamarin + H2O <=> Acetone cyanohydrin + beta-D-Glucose (R10040, EC 3.2.1.21). Catalysed by beta-glucosidase: cce_4673.
